S-adenosylmethioninamine biosynthesis in Jeotgalibacillus proteolyticus

Class: Amine and polyamine biosynthesis. Proteins placed by automatic annotation (unreviewed entries).

Sub-pathway: S-adenosylmethioninamine from S-adenosyl-L-methionine
Step 1 of 1: adenosylmethionine decarboxylase (EC 4.1.1.50). Genes: speH (C4B60_05990, A0A2S5GF25), speD (C4B60_00325, A0A2S5GFP9)
  S-adenosyl-L-methionine + H(+) = S-adenosyl 3-(methylsulfanyl)propylamine + CO2 [RHEA:15981]
